Pathway: TGF-beta signaling pathway - Electrophorus electricus (electric eel)
KEGG pathway eee04350
Organism: Electrophorus electricus (electric eel) (Eukaryotes > Animals > Fishes > Gymnotiformes)
Genes are placed on KEGG's reference pathway by orthology. The organism may not use every step.
Class: Environmental Information Processing > Signal transduction

Interactions and regulation (reference wiring, genes placed by orthology):
  Key: -> activation, -| inhibition, => induced expression, =| repressed expression, --- binding, -+- dissociation, ..> indirect effect, -/- lost interaction, ... state change.
  bmp2a group (bmp2a, bmp16, admp, bmp2b, bmp4, bmp6, 113574269 [BMP2]) -> bmpr1aa group (bmpr1aa, bmpr1ab, bmpr1ba, bmpr1bb, acvr1, acvr1l)
  bmpr1aa group -> smad1/smad5/smad9 (phosphorylation)
  bmpr1aa group --- bmpr2b group (bmpr2b, bmpr2a, acvr2aa, acvr2ab); the complex of hjv + neo1a/neo1b
  inhbb -> bmpr1aa group
  the complex of smad4b group (smad4b, smad10b, smad4a, smad10a) + smad1/smad5/smad9 => hamp
  the complex of Fe3+ + tfa/113590883 [TF] -> tfr1b/tfr1a/113590114 [TFRC]
  tfr1b/tfr1a/113590114 [TFRC] -> tfr2
  tfr2 --- hjv
  Fe3+ --- tfa/113590883 [TF]
  neo1a/neo1b --- hjv
  rgma/rgmd/rgmb --- bmpr1aa group
  smad1/smad5/smad9 -> smad4b group
  grem1b/grem2b -| bmp16 group (bmp2a, bmp16, admp, bmp2b, bmp4, bmp5, bmp6, bmp7a, bmp7b, bmp8a, gdf5, gdf6b, gdf7, amh, 113574269 [BMP2])
  bmp16 group -> bmpr2b/bmpr2a
  nbl1 -| bmp16 group
  chrd -| bmp16 group
  admp group (bmp2a, bmp16, admp, bmp2b, bmp4, 113574269 [BMP2]) -> bmpr1aa group
  nog3/nog2/nog1 -| bmp16 group
  bambia -| bmpr1aa group
  the complex of smad4b group + smad1/smad5/smad9 => id1 group (id1, id2a, id3, id4)
  mapk1/mapk3 -| smad1/smad5/smad9; smad2/smad3a/smad3b
  smad2/smad3a/smad3b -> smad4b group
  lemd3 -| smad1/smad5/smad9; smad2/smad3a/smad3b
  thbs1b/thbs1a -| ltbp1
  ltbp1 -| tgfb1b group (tgfb1b, tgfb1a, tgfb2, tgfb5, tgfb3)
  tgfb1b group -> tgfbr2b group (tgfbr2b, tgfbr2l, tgfbr2a, 113591517 [TGFBR2])
  tgfbr2b group -> rhocb group (rhocb, rhoab, rhoca, rhoac, rhoaa, 113582797 [RHOA]); ppp2r1bb group (ppp2r1bb, ppp2r1ba, ppp2cb, ppp2cab, ppp2caa)
  ppp2r1bb group -> rps6kb1b/113568160 [RPS6KB] (dephosphorylation)
  rhocb group -> rock1
  dcn -| tgfb1b group
  tnfb -> smad6a/smad6b/smad7 (indirect effect)
  smad6a/smad6b/smad7 -| smad2/smad3a/smad3b; smad1/smad5/smad9
  smad6a/smad6b/smad7 --- smurf1/smurf2
  smurf1/smurf2 -| the complex of tgfbr2b group + tgfbr1b
  bambia -| tgfbr1b
  tgfbr1b -> smad2/smad3a/smad3b (phosphorylation)
  zfyve9b/zfyve16/zfyve9a -+- smad2/smad3a/smad3b
  the complex of smad4b group + smad2/smad3a/smad3b -> the complex of tfdp1b/113591847 [TFDP1] + e2f4/e2f5 + rbl1
  the complex of tfdp1b/113591847 [TFDP1] + e2f4/e2f5 + rbl1 =| myca/mycb
  myca/mycb -| cdkn2
  the complex of skp1 + cul1a + rbx1 -| smad2/smad3a/smad3b
  skib --- the complex of ncor1 + skilb/skila + hdac1/hdac2 + sin3aa/sin3ab
  the complex of skib + ncor1 + skilb/skila + hdac1/hdac2 + sin3aa/sin3ab -| smad4b group
  emp3b --- tgfbr2b group
  lrrc32/nrros -> tgfb1b group (binding/association)
  tgif1/tgif2 -| smad2/smad3a/smad3b
  the complex of sp1 + ep300a group (ep300a, crebbpb, crebbpa, ep300b) => cdkn2
  fstb/fsta -| inhbab/inhbb
  inhbab/inhbb -> acvr2aa group (acvr2aa, acvr2ab, acvr2ba, acvr2bb)
  inhbab/inhbb -| tgfb1b group; spaw
  spaw -> acvr2aa group
  lft1 -| tgfb1b group; spaw
  bambia -| acvr1 group (acvr1, acvr1l, acvr1ba, 113581536 [ACVR1B])
  acvr1 group -> smad2/smad3a/smad3b (phosphorylation)
  acvr1ba/acvr1c/113581536 [ACVR1B] -> smad2/smad3a/smad3b (phosphorylation)
  the complex of smad4b group + smad2/smad3a/smad3b => pitx2

Genes:
  skp1 (113578037): S-phase kinase-associated protein 1 [K03094]
  tnfb (113586401): tumor necrosis factor-like [K03156]
  cul1a (113584345): cullin-1 [K03347]
  ppp2r1bb (113579598): serine/threonine-protein phosphatase 2A 65 kDa regulatory subunit A beta isoform-like [K03456]
  ppp2r1ba (113591355): serine/threonine-protein phosphatase 2A 65 kDa regulatory subunit A beta isoform [K03456]
  rbx1 (113583718): E3 ubiquitin-protein ligase RBX1 [K03868; EC 2.3.2.32]
  mapk1 (113585589): mitogen-activated protein kinase 1 isoform X1 [K04371; EC 2.7.11.24]
  mapk3 (113592047): mitogen-activated protein kinase 1-like isoform X1 [K04371; EC 2.7.11.24]
  myca (113573843): Myc proto-oncogene protein [K04377]
  mycb (113589820): Myc proto-oncogene protein [K04377]
  ppp2cb (113569990): serine/threonine-protein phosphatase 2A catalytic subunit beta isoform [K04382; EC 3.1.3.16]
  ppp2cab (113578036): serine/threonine-protein phosphatase 2A catalytic subunit alpha isoform [K04382; EC 3.1.3.16]
  ppp2caa (113586037): serine/threonine-protein phosphatase 2A catalytic subunit alpha isoform-like isoform X1 [K04382; EC 3.1.3.16]
  tgfbr2b (113583131): TGF-beta receptor type-2 isoform X1 [K04388; EC 2.7.11.30]
  tgfbr2l (113590604): TGF-beta receptor type-2-like [K04388; EC 2.7.11.30]
  tgfbr2a (113591515): TGF-beta receptor type-2-like [K04388; EC 2.7.11.30]
  113591517: uncharacterized protein LOC113591517 isoform X1 [K04388; EC 2.7.11.30]
  ep300a (113574829): LOW QUALITY PROTEIN: histone acetyltransferase p300 [K04498; EC 2.3.1.48]
  crebbpb (113576788): CREB-binding protein isoform X1 [K04498; EC 2.3.1.48]
  crebbpa (113580680): LOW QUALITY PROTEIN: CREB-binding protein-like [K04498; EC 2.3.1.48]
  ep300b (113588922): histone acetyltransferase p300-like [K04498; EC 2.3.1.48]
  smad2 (113590822): mothers against decapentaplegic homolog 2 isoform X1 [K04500]
  smad4b (113567946): mothers against decapentaplegic homolog 4 [K04501]
  smad10b (113571196): mothers against decapentaplegic homolog 4 [K04501]
  smad4a (113573295): mothers against decapentaplegic homolog 4 [K04501]
  smad10a (113590440): mothers against decapentaplegic homolog 4 [K04501]
  rhocb (113572085): rho-related GTP-binding protein RhoA-D [K04513]
  rhoab (113575836): rho-related GTP-binding protein RhoA-B [K04513]
  113582797: transforming protein RhoA-like [K04513]
  rhoca (113583072): rho-related GTP-binding protein RhoA-D-like [K04513]
  rhoac (113587089): rho-related GTP-binding protein RhoA-C isoform X1 [K04513]
  rhoaa (113587285): rho-related GTP-binding protein RhoA-A-like [K04513]
  rock1 (113588249): rho-associated protein kinase 1 [K04514; EC 2.7.11.39]
  ncor1 (113589990): nuclear receptor corepressor 1 [K04650]
  chrd (113580385): chordin [K04657]
  nog3 (113579433): noggin [K04658]
  nog2 (113590143): noggin-2-like [K04658]
  nog1 (113591372): noggin-1-like [K04658]
  dcn (113584581): decorin [K04660]
  fstb (113576411): follistatin-A-like [K04661]
  fsta (113589819): follistatin [K04661]
  bmp4 (113572633): bone morphogenetic protein 4 [K04662]
  bmp5 (113585347): bone morphogenetic protein 5 [K04663]
  gdf5 (113574234): growth differentiation factor 5 [K04664]
  amh (113582397): anti-mullerian hormone [K04665]
  spaw (113581602): nodal homolog [K04666]
  inhbab (113572006): inhibin beta A chain-like isoform X1 [K04667]
  lft1 (113581060): left-right determination factor 2-like isoform X1 [K04668]
  acvr2aa (113581626): activin receptor type-2A isoform X1 [K04670; EC 2.7.11.30]
  acvr2ab (113588617): activin receptor type-2A-like isoform X1 [K04670; EC 2.7.11.30]
  bmpr2b (113578552): bone morphogenetic protein receptor type-2 [K04671; EC 2.7.11.30]
  bmpr2a (113582596): LOW QUALITY PROTEIN: bone morphogenetic protein receptor type-2-like [K04671; EC 2.7.11.30]
  bmpr1aa (113571456): bone morphogenetic protein receptor type-1A-like [K04673; EC 2.7.11.30]
  bmpr1ab (113572834): bone morphogenetic protein receptor type-1A-like isoform X1 [K04673; EC 2.7.11.30]
  tgfbr1b (113590741): TGF-beta receptor type-1 [K04674; EC 2.7.11.30]
  acvr1 (113574636): activin receptor type-1 isoform X1 [K04675; EC 2.7.11.30]
  acvr1l (113584249): activin receptor type-1-like isoform X1 [K04675; EC 2.7.11.30]
  smad1 (113568364): mothers against decapentaplegic homolog 1 [K04676]
  smad6a (113574093): mothers against decapentaplegic homolog 6 [K04677]
  smad6b (113585081): mothers against decapentaplegic homolog 6 [K04677]
  smurf1 (113570666): E3 ubiquitin-protein ligase SMURF1 isoform X1 [K04678; EC 2.3.2.26]
  smurf2 (113575189): E3 ubiquitin-protein ligase SMURF2 isoform X1 [K04678; EC 2.3.2.26]
  smurf2 (113583267): LOW QUALITY PROTEIN: E3 ubiquitin-protein ligase SMURF2 [K04678; EC 2.3.2.26]
  zfyve9b (113575425): zinc finger FYVE domain-containing protein 9-like isoform X1 [K04679]
  zfyve16 (113583658): zinc finger FYVE domain-containing protein 16 [K04679]
  zfyve9a (113590404): zinc finger FYVE domain-containing protein 9-like isoform X1 [K04679]
  id1 (113567830): DNA-binding protein inhibitor ID1 [K04680]
  id1 (113572338): DNA-binding protein inhibitor ID1 [K04680]
  rbl1 (113574226): retinoblastoma-like protein 1 [K04681]
  e2f4 (113583358): transcription factor E2F4 isoform X1 [K04682]
  e2f5 (113588714): transcription factor E2F4/5 [K04682]
  tfdp1b (113577513): transcription factor Dp-1 [K04683]
  113591847: transcription factor Dp-1-like [K04683]
  sp1 (113581441): transcription factor Sp1 isoform X1 [K04684]
  cdkn2 (113568101): cyclin-dependent kinase inhibitor 2B [K04685]
  pitx2 (113579933): paired-like homeodomain transcription factor 2 [K04686]
  113568160: ribosomal protein S6 kinase beta-2-like isoform X1 [K04688; EC 2.7.11.1]
  rps6kb1b (113584368): ribosomal protein S6 kinase beta-1 [K04688; EC 2.7.11.1]
  hdac1 (113587712): histone deacetylase 1 [K06067; EC 3.5.1.98]
  hdac2 (113590566): histone deacetylase 2 [K06067; EC 3.5.1.98]
  tfr1b (113576148): transferrin receptor protein 1-like isoform X1 [K06503]
  113590114: transferrin receptor protein 1-like [K06503]
  tfr1a (113590665): transferrin receptor protein 1 [K06503]
  neo1a (113578060): neogenin-like [K06766]
  neo1b (113583577): neogenin-like isoform X1 [K06766]
  fbn1 (113585344): fibrillin-1 [K06825]
  rgmb (113574980): RGM domain family member B [K06847]
  bambia (113588621): BMP and activin membrane-bound inhibitor homolog [K10162]
  sin3aa (113571298): paired amphipathic helix protein Sin3a-like [K11644]
  sin3ab (113574088): paired amphipathic helix protein Sin3a-like isoform X1 [K11644]
  tgfb1b (113573801): transforming growth factor beta-1 proprotein-like isoform X1 [K13375]
  tgfb1a (113590492): transforming growth factor beta-1 proprotein-like [K13375]
  tgfb2 (113572191): transforming growth factor beta-2 proprotein [K13376]
  tgfb5 (113581676): transforming growth factor beta-2 proprotein-like [K13376]
  tgfb3 (113585931): transforming growth factor beta-3 proprotein [K13377]
  113581536: activin receptor type-1B-like [K13567; EC 2.7.11.30]
  acvr1ba (113584452): activin receptor type-1B [K13567; EC 2.7.11.30]
  acvr1c (113574646): activin receptor type-1C isoform X1 [K13568; EC 2.7.11.30]
  bmpr1ba (113567944): bone morphogenetic protein receptor type-1B-like [K13578; EC 2.7.11.30]
  bmpr1bb (113573320): bone morphogenetic protein receptor type-1B isoform X1 [K13578; EC 2.7.11.30]
  acvr2ba (113568488): activin receptor type-2B-like [K13596; EC 2.7.11.30]
  acvr2bb (113583392): activin receptor type-2B-like [K13596; EC 2.7.11.30]
  113590883: serotransferrin-2-like isoform X1 [K14736]
  tfa (113590995): serotransferrin-2-like isoform X1 [K14736]
  bmp6 (113579584): bone morphogenetic protein 6 [K16620]
  bmp7a (113585677): bone morphogenetic protein 7-like [K16621]
  bmp7b (113591469): bone morphogenetic protein 7 isoform X1 [K16621]
  bmp8a (113571751): bone morphogenetic protein 8 [K16622]
  smad5 (113573390): mothers against decapentaplegic homolog 5 [K16790]
  smad9 (113572178): mothers against decapentaplegic homolog 9 [K16791]
  thbs1b (113570532): thrombospondin-1-like isoform X1 [K16857]
  thbs1a (113571350): thrombospondin-1-like [K16857]
  id2a (113579144): DNA-binding protein inhibitor ID2 [K17693]
  id3 (113567846): DNA-binding protein inhibitor ID3 [K17694]
  id4 (113589495): DNA-binding protein inhibitor ID4 [K17695]
  skilb (113576152): Ski-like protein [K18499]
  skila (113584150): Ski-like protein [K18499]
  tgif1 (113575655): homeobox protein TGIF1 [K19383]
  lemd3 (113572549): inner nuclear membrane protein Man1 [K19410]
  tgif2 (113569677): homeobox protein TGIF2 [K19553]
  nbl1 (113582788): neuroblastoma suppressor of tumorigenicity 1 [K19558]
  ltbp1 (113591717): latent-transforming growth factor beta-binding protein 1 [K19559]
  smad7 (113573780): mothers against decapentaplegic homolog 7 [K19631]
  gdf6b (113583299): growth/differentiation factor 6-B-like [K20012]
  gdf7 (113576659): growth differentiation factor 7 [K20013]
  bmp2a (113572660): bone morphogenetic protein 2-like [K21283]
  113574269: bone morphogenetic protein 2-like [K21283]
  bmp16 (113577430): bone morphogenetic protein 2-like [K21283]
  admp (113581931): bone morphogenetic protein 2-like [K21283]
  bmp2b (113591123): bone morphogenetic protein 2-like [K21283]
  inhbb (113592184): inhibin beta B chain-like [K22687]
  rgma (113573972): repulsive guidance molecule A [K23096]
  rgmd (113576190): repulsive guidance molecule A [K23096]
  hjv (113571181): hemojuvelin [K23100]
  hamp (113588471): hepcidin [K23106]
  grem1b (113571356): gremlin-1-like [K23318]
  grem2b (113591660): gremlin-2 [K23318]
  thsd4 (113583445): thrombospondin type-1 domain-containing protein 4 [K23377]
  adamtsl7 (113587663): thrombospondin type-1 domain-containing protein 4-like [K23377]
  smad3a (113574086): mothers against decapentaplegic homolog 3 [K23605]
  smad3b (113585069): mothers against decapentaplegic homolog 3 [K23605]
  tfr2 (113592201): transferrin receptor protein 2 [K23910]
  emp3b (113587983): epithelial membrane protein 3 [K26257]
  lrrc32 (113581696): transforming growth factor beta activator LRRC32 [K26316]
  nrros (113575637): transforming growth factor beta activator LRRC33 [K26317]
  skib (113573087): Ski oncogene [K26503]
